Viral life cycle - HIV-1 - Pogoniulus pusillus (red-fronted tinkerbird)
KEGG pathway ppus03250
Organism: Pogoniulus pusillus (red-fronted tinkerbird) (Eukaryotes > Animals > Birds > other Telluraves)
Genes are placed on KEGG's reference pathway by orthology. The organism may not use every step.
Only part of this genome's gene assignments is listed here.
Class: Genetic Information Processing > Information processing in viruses

Interactions and regulation (reference wiring, genes placed by orthology):
  HGS binds TSG101.
  TNPO3 binds CPSF7/CPSF6.
  CPSF7/CPSF6 binds TNPO3.
  RAN binds XPO1.
  AFF4 binds CDK9/135190183 [CDK9], CCNT1/CCNT2, ELL/ELL2 and MLLT1/MLLT3.
  CDK9/135190183 [CDK9] phosphorylates NELFA/NELFB/NELFCD and SUPT4H1.

Genes:
  FURIN (135183033): furin [K01349; EC 3.4.21.75]
  CDK9 (135190049): cyclin-dependent kinase 9 [K02211; EC 2.7.11.22, 2.7.11.23]
  135190183: cyclin-dependent kinase 9 [K02211; EC 2.7.11.22, 2.7.11.23]
  CXCR4 (135182019): C-X-C chemokine receptor type 4 [K04189]
  CREBBP (135180714): E1A/CREB-binding protein [K04498; EC 2.3.1.48]
  EP300 (135181794): E1A/CREB-binding protein [K04498; EC 2.3.1.48]
  KAT2B (135188034): histone acetyltransferase [K06062; EC 2.3.1.48]
  KAT2A (135191730): histone acetyltransferase [K06062; EC 2.3.1.48]
  135181594: T-cell surface glycoprotein CD4 [K06454]
  RAN (135188925): (RefSeq) GTP-binding nuclear protein Ran [K07936]
  MAP1B (135173572): (RefSeq) microtubule-associated protein 1B [K10429]
  MAP1A (135183026): (RefSeq) microtubule-associated protein 1A isoform X1 [K10429]
  MAP1S (135192283): (RefSeq) microtubule-associated protein 1S [K10429]
  SMARCB1 (135188913): SWI/SNF-related matrix-associated actin-dependent regulator of chromatin subfamily B member 1 [K11648]
  RGPD4 (135175487): E3 SUMO-protein ligase RanBP2 [K12172; EC 2.3.2.-]
  HGS (135179246): hepatocyte growth factor-regulated tyrosine kinase substrate [K12182]
  TSG101 (135185972): ESCRT-I complex subunit TSG101 [K12183]
  CHMP6 (135179218): charged multivesicular body protein 6 [K12195]
  VPS4A (135184434): vacuolar protein-sorting-associated protein 4 [K12196]
  VPS4B (135184788): vacuolar protein-sorting-associated protein 4 [K12196]
  PDCD6IP (135189318): programmed cell death 6-interacting protein [K12200]
  XPO1 (135176757): (RefSeq) exportin-1 [K14290]
  NUP153 (135184827): nuclear pore complex protein Nup153 [K14296]
  CPSF7 (135186042): cleavage and polyadenylation specificity factor subunit 6/7 [K14398]
  CPSF6 (135187736): cleavage and polyadenylation specificity factor subunit 6/7 [K14398]
  135180205: interferon-induced GTP-binding protein Mx [K14754]
  SUPT4H1 (135187563): transcription elongation factor SPT4 [K15171]
  NELFA (135179576): negative elongation factor A [K15179]
  NELFB (135190137): negative elongation factor B [K15180]
  NELFCD (135188484): negative elongation factor C/D [K15181]
  ELL (135192148): RNA polymerase II elongation factor ELL [K15183]
  ELL2 (135192931): RNA polymerase II elongation factor ELL [K15183]
  AFF4 (135185159): AF4/FMR2 family member 4 [K15185]
  MLLT1 (135192190): YEATS domain-containing protein 1/3 [K15187]
  MLLT3 (135193280): YEATS domain-containing protein 1/3 [K15187]
  CCNT1 (135174314): cyclin T [K15188]
  CCNT2 (135182108): cyclin T [K15188]
  TNPO3 (135174998): transportin-3 [K15436]
  BICD1 (135182053): protein bicaudal D [K18739]
  BICD2 (135182310): protein bicaudal D [K18739]
  SAMHD1 (135188218): deoxynucleoside triphosphate triphosphohydrolase SAMHD1 [K22544; EC 3.1.5.-]
  PSIP1 (135173614): PC4 and SFRS1-interacting protein [K25057]
  SERINC5 (135193052): serine incorporator 5 [K25655]
  MDFIC (135174682): MyoD family inhibitor domain-containing protein [K27688]
